Acetyl-CoA biosynthesis in Ulvibacterium marinum

Class: Metabolic intermediate biosynthesis. Proteins placed by automatic annotation (unreviewed entries).

Sub-pathway: acetyl-CoA from acetate
Step 1 of 2: acetate kinase (EC 2.7.2.1). Genes: ackA (D7Z94_00895, A0A3B0CD76)
  acetate + ATP = acetyl phosphate + ADP [RHEA:11352]
Step 2 of 2: phosphate acetyltransferase (EC 2.3.1.8). Genes: D7Z94_00900 (A0A3B0C8M5)
  acetyl-CoA + phosphate = acetyl phosphate + CoA [RHEA:19521]
